Organism: Gossypium hirsutum
Source: MapMan bin assignment (PLAZA 5.0)

Genes assigned to this bin (2):
- Gohir.A08G117800
- Gohir.D08G138800

MapMan bin: Protein biosynthesis > ribosome biogenesis > large ribosomal subunit (LSU) > LSU processome > pre-60S ribosomal subunit nuclear assembly > assembly factor (SSF1)
Identifier: 17.1.2.2.1.1
Parent bin: Protein biosynthesis > ribosome biogenesis > large ribosomal subunit (LSU) > LSU processome > pre-60S ribosomal subunit nuclear assembly
